Organism: Pseudocercospora musae. Proteins placed by automatic annotation (unreviewed entries).

Member: molybdopterin synthase sulfurtransferase (EC 2.8.1.11); molybdopterin-synthase adenylyltransferase (EC 2.7.7.80). Genes: uba4 (AC579_1284, A0A139IHQ7)
  [molybdopterin-synthase sulfur-carrier protein]-C-terminal Gly-Gly-AMP + S-sulfanyl-L-cysteinyl-[cysteine desulfurase] + AH2 = [molybdopterin-synthase sulfur-carrier protein]-C-terminal-Gly-aminoethanethioate + L-cysteinyl-[cysteine desulfurase] + A + AMP + 2 H(+) [RHEA:48612]
  [molybdopterin-synthase sulfur-carrier protein]-C-terminal Gly-Gly + ATP + H(+) = [molybdopterin-synthase sulfur-carrier protein]-C-terminal Gly-Gly-AMP + diphosphate [RHEA:43616]
Member: tRNA carboxymethyluridine synthase (EC 2.3.1.311). Genes: AC579_2547 (A0A139I2W9)
  uridine(34) in tRNA + acetyl-CoA + S-adenosyl-L-methionine + H2O = 5-(carboxymethyl)uridine(34) in tRNA + 5'-deoxyadenosine + L-methionine + CoA + 2 H(+) [RHEA:61020]
Other members. Genes: AC579_7471 (A0A139ID12), NCS6 (AC579_7606, A0A139IDL2), AC579_4165 (A0A139IFT2), AC579_8503 (A0A139IFU8), NCS2 (AC579_5701, A0A139ISA4)

Pathway: 5-methoxycarbonylmethyl-2-thiouridine-tRNA biosynthesis (trna modification) in Pseudocercospora musae.
